Chlorophyll biosynthesis in Kangsaoukella pontilimi

Class: Porphyrin-containing compound metabolism. Proteins placed by automatic annotation (unreviewed entries).

Member: magnesium-protoporphyrin IX monomethyl ester (oxidative) cyclase (EC 1.14.13.81). Genes: acsF (GQ651_17830, A0A7C9IJ57)
  Mg-protoporphyrin IX 13-monomethyl ester + 3 NADPH + 3 O2 + 2 H(+) = 3,8-divinyl protochlorophyllide a + 3 NADP(+) + 5 H2O [RHEA:33235]
Member: 3,8-divinyl protochlorophyllide a 8-vinyl-reductase (NADPH) (EC 1.3.1.75). Genes: GQ651_11515 (A0A7C9MXM7)
  protochlorophyllide a + NADP(+) = 3,8-divinyl protochlorophyllide a + NADPH + H(+) [RHEA:48884]
